Coenzyme A biosynthesis in Actinoplanes italicus

Class: Cofactor biosynthesis. Proteins placed by automatic annotation (unreviewed entries).

Sub-pathway: CoA from (R)-pantothenate
Step 1 of 5: pantothenate kinase (EC 2.7.1.33). Genes: coaX (CLV67_10840, A0A2T0KB64)
  (R)-pantothenate + ATP = (R)-4'-phosphopantothenate + ADP + H(+) [RHEA:16373]
Step 3 of 5: phosphopantothenoylcysteine decarboxylase (EC 4.1.1.36); phosphopantothenate--cysteine ligase (CTP) (EC 6.3.2.5). Genes: coaBC (CLV67_114104, A0A2T0K4T6)
  N-[(R)-4-phosphopantothenoyl]-L-cysteine + H(+) = (R)-4'-phosphopantetheine + CO2 [RHEA:16793]
  (R)-4'-phosphopantothenate + L-cysteine + CTP = N-[(R)-4-phosphopantothenoyl]-L-cysteine + CMP + diphosphate + H(+) [RHEA:19397]
Step 4 of 5: pantetheine-phosphate adenylyltransferase (EC 2.7.7.3). Genes: coaD (CLV67_102695, A0A2T0KMR3)
  (R)-4'-phosphopantetheine + ATP + H(+) = 3'-dephospho-CoA + diphosphate [RHEA:19801]
Step 5 of 5: dephospho-CoA kinase (EC 2.7.1.24). Genes: coaE (CLV67_103656, A0A2T0KK42)
  3'-dephospho-CoA + ATP = ADP + CoA + H(+) [RHEA:18245]
